A KEGG organism pathway
Organism: Clostridium autoethanogenum (Prokaryotes > Bacteria > Clostridia > Clostridium)
The steps and any description are KEGG's general ones. This genome's genes are matched to them by orthology.

## Reaction sequence 1
1. D-Glucose 1-phosphate => dTDP-glucose. dTTP + D-Glucose 1-phosphate <=> Diphosphate + dTDP-glucose (R02328, EC 2.7.7.24). Catalysed by glucose-1-phosphate thymidylyltransferase: rfbA (CAETHG_2617), rfbA (CAETHG_2639).
2. dTDP-glucose => dTDP-4-oxo-6-deoxy-D-glucose. dTDP-glucose <=> dTDP-4-oxo-6-deoxy-D-glucose + H2O (R06513, EC 4.2.1.46). Catalysed by dTDP-glucose 4,6-dehydratase: rfbB (CAETHG_2616), rfbB (CAETHG_2638).
3. dTDP-4-oxo-6-deoxy-D-glucose <=> dTDP-4-dehydro-beta-L-rhamnose (R06514, EC 5.1.3.13). Catalysed by dTDP-4-dehydrorhamnose 3,5-epimerase: rfbC (CAETHG_2619), rfbC (CAETHG_2641).
4. dTDP-4-dehydro-beta-L-rhamnose => dTDP-L-rhamnose. dTDP-L-rhamnose + NADP+ <=> dTDP-4-dehydro-beta-L-rhamnose + NADPH + H+ (R02777, EC 1.1.1.133). Catalysed by dTDP-4-dehydrorhamnose reductase: rfbD (CAETHG_2618), rfbD (CAETHG_2640).

The pathway described above: Polyketide sugar unit biosynthesis - Clostridium autoethanogenum
KEGG pathway cah00523
Class: Metabolism > Metabolism of terpenoids and polyketides

## Modules complete in this genome
* dTDP-L-Rha biosynthesis, Glc-1P => dTDP-L-Rha (M00793)
